Organism: Zoysia japonica ssp. nagirizaki
Source: MapMan bin assignment (PLAZA 5.0)

Genes assigned to this bin (3):
- Zjn_sc00012.1.g02930.1.am.mkhc
- Zjn_sc00027.1.g03250.1.sm.mkhc
- Zjn_sc02076.1.g00010.1.sm.mk

MapMan bin: Chromatin organisation > post-translational histone modification > histone acetylation > NuA4 histone acetyltransferase complex > module shared with NuA4/SWR1 complexes > recruitment factor component SWC4
Identifier: 12.3.1.1.5.3
Parent bin: Chromatin organisation > post-translational histone modification > histone acetylation > NuA4 histone acetyltransferase complex > module shared with NuA4/SWR1 complexes
